Organism: Triticum aestivum
Source: MapMan bin assignment (PLAZA 5.0)

Transcription factor (5):
LOC123041825 LOC123049790 LOC123152345 LOC123185882 TraesCS7B03G0378200

Regulatory factor (1):
TraesCS1A03G0417100

Regulatory factor (3):
LOC123148860, LOC123165707, LOC123156781

E3 ubiquitin protein ligase (3):
- LOC123063542 (E3 ubiquitin-protein ligase APD2-like)
- LOC123096364 (E3 ubiquitin-protein ligase APD2-like)
- LOC123173140 (E3 ubiquitin-protein ligase APD2-like)

MapMan bin: Cell cycle organisation > germline development > male germ cell division
Identifier: 13.7.1
Parent bin: Cell cycle organisation > germline development
Child terms with annotated genes: Cell cycle organisation > germline development > male germ cell division > transcription factor (DUO1) (5); Cell cycle organisation > germline development > male germ cell division > regulatory factor (DAZ) (1); Cell cycle organisation > germline development > male germ cell division > regulatory factor (DUO3) (3); Cell cycle organisation > germline development > male germ cell division > E3 ubiquitin protein ligase (APD) (3)
